Pathway: RNA polymerase - Candidatus Hamiltonella defensa (Acyrthosiphon pisum)
KEGG pathway hde03020
Organism: Candidatus Hamiltonella defensa (Acyrthosiphon pisum) (Prokaryotes > Bacteria > Enterobacteria > Williamhamiltonella)
The steps and any description are KEGG's general ones. This genome's genes are matched to them by orthology.
Class: Genetic Information Processing > Transcription

[Genes]
- rpoB (HDEF_0711): RNA polymerase, beta subunit [K03043; EC 2.7.7.6]
- rpoC (HDEF_0710): RNA polymerase, beta prime subunit [K03046; EC 2.7.7.6]
- rpoA (HDEF_1841): RNA polymerase, alpha subunit [K03040; EC 2.7.7.6]
- rpoZ (HDEF_0625): RNA polymerase, omega subunit [K03060; EC 2.7.7.6]
